Coenzyme F420 biosynthesis in Streptomyces corynorhini

Class: Cofactor biosynthesis. Proteins placed by automatic annotation (unreviewed entries).

Member: 2-phospho-L-lactate transferase (EC 2.7.8.28). Genes: fbiA (DVH02_03210, A0A370BIU5)
  enolpyruvoyl-2-diphospho-5'-guanosine + 7,8-didemethyl-8-hydroxy-5-deazariboflavin = dehydro coenzyme F420-0 + GMP + H(+) [RHEA:27510]
Member: phosphoenolpyruvate guanylyltransferase (EC 2.7.7.105). Genes: cofC (DVH02_01515, A0A370BJF1)
  phosphoenolpyruvate + GTP + H(+) = enolpyruvoyl-2-diphospho-5'-guanosine + diphosphate [RHEA:30519]
Member: coenzyme F420-1:gamma-L-glutamate ligase (EC 6.3.2.34); coenzyme F420-0:L-glutamate ligase (EC 6.3.2.31); dehydro coenzyme F420 reductase (EC 1.3.8.17). Genes: fbiB (DVH02_03205, A0A370BJN6)
  oxidized coenzyme F420-1 + GTP + L-glutamate = oxidized coenzyme F420-2 + GDP + phosphate + H(+) [RHEA:30523]
  oxidized coenzyme F420-0 + GTP + L-glutamate = oxidized coenzyme F420-1 + GDP + phosphate + H(+) [RHEA:30555]
  oxidized coenzyme F420-0 + FMN + H(+) = dehydro coenzyme F420-0 + FMNH2 [RHEA:60360]
